Fatty acid beta-oxidation in Microvirgula aerodenitrificans

Class: Lipid metabolism. Proteins placed by automatic annotation (unreviewed entries).

Member: 3-hydroxyacyl-CoA dehydrogenase (EC 1.1.1.35). Genes: DAI18_18390 (A0A2S0PEK6)
  a (3S)-3-hydroxyacyl-CoA + NAD(+) = a 3-oxoacyl-CoA + NADH + H(+) [RHEA:22432]
Other members. Genes: DAI18_15875 (A0A2S0PFH8)
